Vesicle trafficking > multi-pathway trafficking regulation > vesicle tethering > TRAPP-II complex-specific components > component TRAPPC13
Beta vulgaris subsp. vulgaris, MapMan bin assignment (MapMan store resource 534)

Identifier: 22.5.2.6.4
Parent bin: Vesicle trafficking > multi-pathway trafficking regulation > vesicle tethering > TRAPP-II complex-specific components

Genes assigned to this bin (1):
- bv8_183560_pofo
